Organism: Gordonia humi. Proteins placed by automatic annotation (unreviewed entries).

Sub-pathway: UDP from UMP (UMPK route)
Step 1 of 1: UMP kinase (EC 2.7.4.22). Genes: pyrH (BKA16_002596, A0A840F099)
  UMP + ATP = UDP + ADP [RHEA:24400]

Sub-pathway: CTP from UDP
Step 2 of 2: CTP synthase (glutamine hydrolyzing) (EC 6.3.4.2). Genes: pyrG (BKA16_003295, A0A840F2Q6)
  UTP + L-glutamine + ATP + H2O = CTP + L-glutamate + ADP + phosphate + 2 H(+) [RHEA:26426]
  L-glutamine + H2O = L-glutamate + NH4(+) [RHEA:15889]
  UTP + NH4(+) + ATP = CTP + ADP + phosphate + 2 H(+) [RHEA:16597]

Pathway: CTP biosynthesis via de novo pathway (pyrimidine metabolism) in Gordonia humi.
